Am_c (haecon-GEM): Sphingolipid metabolism
Organism: Haemonchus contortus
3 reactions and 4 genes.

reaction | equation | compartment | EC | gene rule | PMID
MAR12040: Ceramide Diffusion | ceramide pool [extracellular] -> ceramide pool [cytosol] | several | - | - | -
MAR00736: ceramide:phosphatidylcholine cholinephosphotransferase | ceramide pool + PC-LD pool -> 1,2-diacylglycerol-LD-PC pool + SM pool | cytosol | 2.7.8.27 | V3C99_007952 | -
MAR00758: acyl-CoA:sphingosine N-acyltransferase | ceramide pool + CoA + H+ -> sphingosine + acyl-CoA pool | cytosol | 2.3.1.24 | V3C99_005288 or V3C99_007732 or V3C99_018949 | -

Genes: V3C99_007952, V3C99_005288, V3C99_007732, V3C99_018949